Organism: Sequoiadendron giganteum
Source: MapMan bin assignment (PLAZA 5.0) (part 1 of 2)

EC_1 oxidoreductases (1284):
SEGI_00022, SEGI_00049, SEGI_00138, SEGI_00140, SEGI_00174, SEGI_00176, SEGI_00203, SEGI_00246, SEGI_00321, SEGI_00468, SEGI_00492, SEGI_00555, SEGI_00558, SEGI_00574, SEGI_00580, SEGI_00694, SEGI_00699, SEGI_00702, SEGI_00726, SEGI_00736, SEGI_00737, SEGI_00825, SEGI_00907, SEGI_00962, SEGI_01040,
SEGI_01052, SEGI_01068, SEGI_01087, SEGI_01122, SEGI_01173, SEGI_01175, SEGI_01186, SEGI_01227, SEGI_01266, SEGI_01293, SEGI_01294, SEGI_01350, SEGI_01383, SEGI_01384, SEGI_01386, SEGI_01440, SEGI_01459, SEGI_01521, SEGI_01611, SEGI_01621, SEGI_01649, SEGI_01652, SEGI_01662, SEGI_01674, SEGI_01781,
SEGI_01837, SEGI_01861, SEGI_01878, SEGI_01978, SEGI_01983, SEGI_01991, SEGI_01995, SEGI_02037, SEGI_02058, SEGI_02068, SEGI_02100, SEGI_02104, SEGI_02106, SEGI_02128, SEGI_02136, SEGI_02152, SEGI_02245, SEGI_02279, SEGI_02300, SEGI_02305, SEGI_02332, SEGI_02388, SEGI_02414, SEGI_02424, SEGI_02442,
SEGI_02479, SEGI_02480, SEGI_02541, SEGI_02646, SEGI_02708, SEGI_02747, SEGI_02755, SEGI_02808, SEGI_02812, SEGI_02817, SEGI_02824, SEGI_02825, SEGI_02835, SEGI_02953, SEGI_02983, SEGI_03020, SEGI_03028, SEGI_03070, SEGI_03098, SEGI_03110, SEGI_03120, SEGI_03164, SEGI_03171, SEGI_03242, SEGI_03262,
SEGI_03264, SEGI_03413, SEGI_03437, SEGI_03449, SEGI_03508, SEGI_03527, SEGI_03532, SEGI_03534, SEGI_03599, SEGI_03602, SEGI_03613, SEGI_03636, SEGI_03643, SEGI_03651, SEGI_03727, SEGI_03732, SEGI_03743, SEGI_03747, SEGI_03833, SEGI_03859, SEGI_03899, SEGI_03961, SEGI_03970, SEGI_03998, SEGI_04033,
SEGI_04085, SEGI_04094, SEGI_04111, SEGI_04139, SEGI_04169, SEGI_04200, SEGI_04203, SEGI_04215, SEGI_04296, SEGI_04470, SEGI_04528, SEGI_04530, SEGI_04543, SEGI_04626, SEGI_04631, SEGI_04739, SEGI_04773, SEGI_04804, SEGI_04904, SEGI_04914, SEGI_05008, SEGI_05019, SEGI_05055, SEGI_05059, SEGI_05104,
SEGI_05138, SEGI_05146, SEGI_05228, SEGI_05273, SEGI_05283, SEGI_05298, SEGI_05300, SEGI_05315, SEGI_05366, SEGI_05385, SEGI_05396, SEGI_05424, SEGI_05461, SEGI_05480, SEGI_05498, SEGI_05507, SEGI_05509, SEGI_05530, SEGI_05564, SEGI_05629, SEGI_05641, SEGI_05661, SEGI_05669, SEGI_05819, SEGI_05836,
SEGI_05847, SEGI_05965, SEGI_05977, SEGI_05978, SEGI_05996, SEGI_06073, SEGI_06080, SEGI_06126, SEGI_06207, SEGI_06261, SEGI_06272, SEGI_06319, SEGI_06347, SEGI_06381, SEGI_06432, SEGI_06470, SEGI_06507, SEGI_06524, SEGI_06527, SEGI_06534, SEGI_06569, SEGI_06575, SEGI_06581, SEGI_06584, SEGI_06588,
SEGI_06595, SEGI_06597, SEGI_06611, SEGI_06681, SEGI_06687, SEGI_06754, SEGI_06779, SEGI_06806, SEGI_06832, SEGI_06856, SEGI_06871, SEGI_06981, SEGI_07007, SEGI_07043, SEGI_07095, SEGI_07113, SEGI_07129, SEGI_07187, SEGI_07195, SEGI_07205, SEGI_07209, SEGI_07230, SEGI_07257, SEGI_07281, SEGI_07319,
SEGI_07393, SEGI_07397, SEGI_07423, SEGI_07488, SEGI_07507, SEGI_07541, SEGI_07551, SEGI_07592, SEGI_07613, SEGI_07658, SEGI_07668, SEGI_07684, SEGI_07722, SEGI_07774, SEGI_07811, SEGI_07812, SEGI_07842, SEGI_07870, SEGI_07924, SEGI_07961, SEGI_07979, SEGI_07998, SEGI_08006, SEGI_08084, SEGI_08105,
SEGI_08170, SEGI_08257, SEGI_08271, SEGI_08297, SEGI_08306, SEGI_08359, SEGI_08370, SEGI_08385, SEGI_08418, SEGI_08427, SEGI_08483, SEGI_08494, SEGI_08502, SEGI_08531, SEGI_08596, SEGI_08622, SEGI_08626, SEGI_08638, SEGI_08670, SEGI_08714, SEGI_08716, SEGI_08724, SEGI_08745, SEGI_08826, SEGI_08837,
SEGI_08850, SEGI_08868, SEGI_08910, SEGI_08916, SEGI_08987, SEGI_08993, SEGI_08998, SEGI_09057, SEGI_09058, SEGI_09095, SEGI_09122, SEGI_09162, SEGI_09174, SEGI_09199, SEGI_09203, SEGI_09247, SEGI_09254, SEGI_09268, SEGI_09271, SEGI_09346, SEGI_09347, SEGI_09427, SEGI_09428, SEGI_09434, SEGI_09464,
SEGI_09489, SEGI_09557, SEGI_09566, SEGI_09645, SEGI_09708, SEGI_09771, SEGI_09815, SEGI_09855, SEGI_09880, SEGI_09898, SEGI_09908, SEGI_09911, SEGI_09914, SEGI_09937, SEGI_09995, SEGI_10068, SEGI_10111, SEGI_10120, SEGI_10188, SEGI_10295, SEGI_10313, SEGI_10400, SEGI_10451, SEGI_10527, SEGI_10535,
SEGI_10552, SEGI_10553, SEGI_10581, SEGI_10692, SEGI_10766, SEGI_10879, SEGI_10892, SEGI_10925, SEGI_10983, SEGI_10991, SEGI_11036, SEGI_11044, SEGI_11069, SEGI_11134, SEGI_11177, SEGI_11208, SEGI_11218, SEGI_11228, SEGI_11323, SEGI_11345, SEGI_11431, SEGI_11455, SEGI_11493, SEGI_11504, SEGI_11505,
SEGI_11564, SEGI_11607, SEGI_11697, SEGI_11716, SEGI_11724, SEGI_11748, SEGI_11802, SEGI_11803, SEGI_11804, SEGI_11807, SEGI_11831, SEGI_11877, SEGI_11882, SEGI_11894, SEGI_11899, SEGI_11906, SEGI_11979, SEGI_12012, SEGI_12055, SEGI_12107, SEGI_12111, SEGI_12124, SEGI_12136, SEGI_12180, SEGI_12204,
SEGI_12214, SEGI_12254, SEGI_12315, SEGI_12337, SEGI_12348, SEGI_12385, SEGI_12389, SEGI_12391, SEGI_12440, SEGI_12474, SEGI_12489, SEGI_12558, SEGI_12588, SEGI_12595, SEGI_12615, SEGI_12662, SEGI_12668, SEGI_12679, SEGI_12786, SEGI_12815, SEGI_12835, SEGI_12840, SEGI_12876, SEGI_12918, SEGI_12932,
SEGI_12951, SEGI_12985, SEGI_12987, SEGI_13022, SEGI_13043, SEGI_13059, SEGI_13061, SEGI_13062, SEGI_13077, SEGI_13109, SEGI_13184, SEGI_13227, SEGI_13238, SEGI_13263, SEGI_13279, SEGI_13285, SEGI_13293, SEGI_13328, SEGI_13367, SEGI_13464, SEGI_13466, SEGI_13491, SEGI_13548, SEGI_13568, SEGI_13600,
SEGI_13648, SEGI_13689, SEGI_13732, SEGI_13758, SEGI_13796, SEGI_13836, SEGI_13844, SEGI_13960, SEGI_13988, SEGI_14014, SEGI_14042, SEGI_14064, SEGI_14121, SEGI_14122, SEGI_14147, SEGI_14165, SEGI_14172, SEGI_14178, SEGI_14189, SEGI_14195, SEGI_14220, SEGI_14239, SEGI_14288, SEGI_14296, SEGI_14376,
SEGI_14392, SEGI_14394, SEGI_14428, SEGI_14457, SEGI_14477, SEGI_14479, SEGI_14493, SEGI_14520, SEGI_14521, SEGI_14523, SEGI_14548, SEGI_14561, SEGI_14570, SEGI_14582, SEGI_14625, SEGI_14628, SEGI_14636, SEGI_14782, SEGI_14823, SEGI_14838, SEGI_14844, SEGI_14847, SEGI_14857, SEGI_14872, SEGI_14892,
SEGI_14897, SEGI_14904, SEGI_14930, SEGI_14937, SEGI_14962, SEGI_14980, SEGI_14993, SEGI_15051, SEGI_15067, SEGI_15091, SEGI_15180, SEGI_15219, SEGI_15243, SEGI_15294, SEGI_15299, SEGI_15356, SEGI_15359, SEGI_15402, SEGI_15441, SEGI_15448, SEGI_15478, SEGI_15506, SEGI_15533, SEGI_15534, SEGI_15538,
SEGI_15582, SEGI_15603, SEGI_15628, SEGI_15635, SEGI_15721, SEGI_15739, SEGI_15774, SEGI_15825, SEGI_15844, SEGI_15890, SEGI_15891, SEGI_15915, SEGI_15932, SEGI_16102, SEGI_16129, SEGI_16190, SEGI_16208, SEGI_16221, SEGI_16281, SEGI_16302, SEGI_16369, SEGI_16381, SEGI_16443, SEGI_16464, SEGI_16494,
SEGI_16518, SEGI_16532, SEGI_16654, SEGI_16656, SEGI_16665, SEGI_16702, SEGI_16750, SEGI_16759, SEGI_16802, SEGI_16804, SEGI_16842, SEGI_16868, SEGI_17022, SEGI_17033, SEGI_17049, SEGI_17054, SEGI_17060, SEGI_17133, SEGI_17193, SEGI_17213, SEGI_17248, SEGI_17283, SEGI_17285, SEGI_17306, SEGI_17316,
SEGI_17346, SEGI_17380, SEGI_17467, SEGI_17499, SEGI_17632, SEGI_17652, SEGI_17658, SEGI_17673, SEGI_17724, SEGI_17842, SEGI_17875, SEGI_17884, SEGI_17886, SEGI_17899, SEGI_17920, SEGI_17922, SEGI_17968, SEGI_17975, SEGI_17985, SEGI_17987, SEGI_18083, SEGI_18167, SEGI_18182, SEGI_18211, SEGI_18234,
SEGI_18258, SEGI_18311, SEGI_18383, SEGI_18412, SEGI_18452, SEGI_18530, SEGI_18566, SEGI_18602, SEGI_18646, SEGI_18722, SEGI_18731, SEGI_18750, SEGI_18762, SEGI_18776, SEGI_18797, SEGI_18837, SEGI_18904, SEGI_18906, SEGI_18910, SEGI_18970, SEGI_19006, SEGI_19009, SEGI_19013, SEGI_19029, SEGI_19055,
SEGI_19204, SEGI_19208, SEGI_19218, SEGI_19223, SEGI_19252, SEGI_19259, SEGI_19267, SEGI_19271, SEGI_19299, SEGI_19392, SEGI_19404, SEGI_19434, SEGI_19436, SEGI_19444, SEGI_19521, SEGI_19533, SEGI_19576, SEGI_19577, SEGI_19581, SEGI_19661, SEGI_19680, SEGI_19713, SEGI_19723, SEGI_19782, SEGI_19834,
SEGI_19837, SEGI_19891, SEGI_19909, SEGI_19930, SEGI_19932, SEGI_19943, SEGI_19961, SEGI_19963, SEGI_19989, SEGI_20027, SEGI_20089, SEGI_20174, SEGI_20181, SEGI_20184, SEGI_20230, SEGI_20241, SEGI_20266, SEGI_20283, SEGI_20284, SEGI_20357, SEGI_20362, SEGI_20426, SEGI_20475, SEGI_20560, SEGI_20588,
SEGI_20596, SEGI_20633, SEGI_20711, SEGI_20740, SEGI_20788, SEGI_20791, SEGI_20826, SEGI_20963, SEGI_20966, SEGI_21005, SEGI_21044, SEGI_21176, SEGI_21181, SEGI_21184, SEGI_21188, SEGI_21293, SEGI_21356, SEGI_21391, SEGI_21455, SEGI_21470, SEGI_21476, SEGI_21484, SEGI_21505, SEGI_21540, SEGI_21658,
SEGI_21676, SEGI_21684, SEGI_21753, SEGI_21791, SEGI_21804, SEGI_21816, SEGI_21850, SEGI_21920, SEGI_21951, SEGI_21963, SEGI_22027, SEGI_22029, SEGI_22062, SEGI_22137, SEGI_22151, SEGI_22202, SEGI_22362, SEGI_22378, SEGI_22384, SEGI_22446, SEGI_22486, SEGI_22517, SEGI_22546, SEGI_22626, SEGI_22630,
SEGI_22636, SEGI_22655, SEGI_22658, SEGI_22683, SEGI_22794, SEGI_22820, SEGI_22852, SEGI_22896, SEGI_22901, SEGI_22994, SEGI_23024, SEGI_23049, SEGI_23076, SEGI_23093, SEGI_23119, SEGI_23130, SEGI_23166, SEGI_23266, SEGI_23267, SEGI_23284, SEGI_23325, SEGI_23337, SEGI_23338, SEGI_23351, SEGI_23360,
SEGI_23383, SEGI_23403, SEGI_23411, SEGI_23462, SEGI_23530, SEGI_23561, SEGI_23566, SEGI_23593, SEGI_23637, SEGI_23644, SEGI_23697, SEGI_23702, SEGI_23844, SEGI_23882, SEGI_23909, SEGI_23931, SEGI_23990, SEGI_24020, SEGI_24023, SEGI_24044, SEGI_24069, SEGI_24087, SEGI_24098, SEGI_24112, SEGI_24119,
SEGI_24167, SEGI_24195, SEGI_24238, SEGI_24270, SEGI_24290, SEGI_24293, SEGI_24297, SEGI_24304, SEGI_24333, SEGI_24380, SEGI_24447, SEGI_24453, SEGI_24537, SEGI_24567, SEGI_24585, SEGI_24589, SEGI_24604, SEGI_24608, SEGI_24611, SEGI_24635, SEGI_24740, SEGI_24743, SEGI_24753, SEGI_24855, SEGI_24884,
SEGI_24912, SEGI_24917, SEGI_24964, SEGI_24984, SEGI_25113, SEGI_25126, SEGI_25180, SEGI_25215, SEGI_25327, SEGI_25338, SEGI_25451, SEGI_25476, SEGI_25505, SEGI_25557, SEGI_25565, SEGI_25668, SEGI_25709, SEGI_25710, SEGI_25772, SEGI_25792, SEGI_25795, SEGI_25811, SEGI_25843, SEGI_25899, SEGI_25912,
SEGI_25937, SEGI_25949, SEGI_25952, SEGI_25967, SEGI_25972, SEGI_26022, SEGI_26107, SEGI_26131, SEGI_26162, SEGI_26248, SEGI_26313, SEGI_26315, SEGI_26398, SEGI_26462, SEGI_26490, SEGI_26493, SEGI_26518, SEGI_26555, SEGI_26557, SEGI_26566, SEGI_26581, SEGI_26610, SEGI_26651, SEGI_26693, SEGI_26812,
SEGI_26817, SEGI_26866, SEGI_26907, SEGI_26930, SEGI_26940, SEGI_26974, SEGI_26975, SEGI_27038, SEGI_27074, SEGI_27101, SEGI_27133, SEGI_27323, SEGI_27332, SEGI_27356, SEGI_27377, SEGI_27382, SEGI_27409, SEGI_27450, SEGI_27581, SEGI_27599, SEGI_27654, SEGI_27674, SEGI_27758, SEGI_27778, SEGI_27825,
SEGI_27845, SEGI_27914, SEGI_28048, SEGI_28093, SEGI_28130, SEGI_28143, SEGI_28176, SEGI_28189, SEGI_28215, SEGI_28260, SEGI_28267, SEGI_28444, SEGI_28453, SEGI_28499, SEGI_28518, SEGI_28533, SEGI_28534, SEGI_28587, SEGI_28602, SEGI_28617, SEGI_28663, SEGI_28666, SEGI_28696, SEGI_28717, SEGI_28769,
SEGI_28792, SEGI_28794, SEGI_28841, SEGI_28870, SEGI_28871, SEGI_28913, SEGI_28923, SEGI_28947, SEGI_29035, SEGI_29051, SEGI_29073, SEGI_29099, SEGI_29103, SEGI_29130, SEGI_29211, SEGI_29253, SEGI_29261, SEGI_29293, SEGI_29337, SEGI_29371, SEGI_29444, SEGI_29492, SEGI_29533, SEGI_29545, SEGI_29553,
SEGI_29567, SEGI_29583, SEGI_29619, SEGI_29659, SEGI_29688, SEGI_29689, SEGI_29728, SEGI_29758, SEGI_29798, SEGI_29857, SEGI_29885, SEGI_29943, SEGI_29964, SEGI_29994, SEGI_30013, SEGI_30014, SEGI_30034, SEGI_30038, SEGI_30058, SEGI_30163, SEGI_30201, SEGI_30224, SEGI_30238, SEGI_30248, SEGI_30257,
SEGI_30318, SEGI_30347, SEGI_30355, SEGI_30364, SEGI_30420, SEGI_30456, SEGI_30478, SEGI_30637, SEGI_30639, SEGI_30765, SEGI_30782, SEGI_30800, SEGI_30825, SEGI_30828, SEGI_30905, SEGI_30912, SEGI_30915, SEGI_30922, SEGI_30998, SEGI_31009, SEGI_31015, SEGI_31052, SEGI_31054, SEGI_31081, SEGI_31114,
SEGI_31136, SEGI_31148, SEGI_31164, SEGI_31220, SEGI_31244, SEGI_31294, SEGI_31300, SEGI_31307, SEGI_31343, SEGI_31351, SEGI_31367, SEGI_31369, SEGI_31382, SEGI_31392, SEGI_31395, SEGI_31409, SEGI_31418, SEGI_31504, SEGI_31568, SEGI_31574, SEGI_31581, SEGI_31604, SEGI_31622, SEGI_31628, SEGI_31633,
SEGI_31671, SEGI_31770, SEGI_31773, SEGI_31786, SEGI_31806, SEGI_31809, SEGI_31814, SEGI_31906, SEGI_32007, SEGI_32069, SEGI_32128, SEGI_32142, SEGI_32149, SEGI_32195, SEGI_32254, SEGI_32287, SEGI_32288, SEGI_32335, SEGI_32351, SEGI_32366, SEGI_32428, SEGI_32453, SEGI_32486, SEGI_32514, SEGI_32537,
SEGI_32612, SEGI_32613, SEGI_32688, SEGI_32722, SEGI_32794, SEGI_32865, SEGI_32882, SEGI_32924, SEGI_32973, SEGI_32987, SEGI_33006, SEGI_33014, SEGI_33064, SEGI_33099, SEGI_33175, SEGI_33180, SEGI_33209, SEGI_33223, SEGI_33238, SEGI_33274, SEGI_33340, SEGI_33380, SEGI_33396, SEGI_33397, SEGI_33398,
SEGI_33444, SEGI_33510, SEGI_33526, SEGI_33551, SEGI_33583, SEGI_33587, SEGI_33658, SEGI_33691, SEGI_33708, SEGI_33758, SEGI_33760, SEGI_33765, SEGI_33857, SEGI_33913, SEGI_33952, SEGI_33995, SEGI_34134, SEGI_34152, SEGI_34193, SEGI_34194, SEGI_34209, SEGI_34215, SEGI_34253, SEGI_34261, SEGI_34271,
SEGI_34279, SEGI_34342, SEGI_34345, SEGI_34354, SEGI_34419, SEGI_34460, SEGI_34469, SEGI_34563, SEGI_34725, SEGI_34756, SEGI_34825, SEGI_34829, SEGI_34864, SEGI_34906, SEGI_34938, SEGI_34990, SEGI_35037, SEGI_35039, SEGI_35041, SEGI_35091, SEGI_35142, SEGI_35157, SEGI_35159, SEGI_35162, SEGI_35197,
SEGI_35240, SEGI_35249, SEGI_35287, SEGI_35297, SEGI_35361, SEGI_35403, SEGI_35418, SEGI_35439, SEGI_35459, SEGI_35554, SEGI_35590, SEGI_35636, SEGI_35664, SEGI_35672, SEGI_35684, SEGI_35687, SEGI_35708, SEGI_35737, SEGI_35744, SEGI_35769, SEGI_35775, SEGI_35797, SEGI_35806, SEGI_35819, SEGI_35832,
SEGI_35988, SEGI_36010, SEGI_36032, SEGI_36033, SEGI_36084, SEGI_36107, SEGI_36175, SEGI_36183, SEGI_36191, SEGI_36196, SEGI_36213, SEGI_36228, SEGI_36248, SEGI_36379, SEGI_36424, SEGI_36429, SEGI_36441, SEGI_36471, SEGI_36477, SEGI_36506, SEGI_36507, SEGI_36526, SEGI_36528, SEGI_36565, SEGI_36590,
SEGI_36640, SEGI_36726, SEGI_36734, SEGI_36737, SEGI_36827, SEGI_36829, SEGI_36840, SEGI_36874, SEGI_36887, SEGI_36917, SEGI_36925, SEGI_36937, SEGI_36964, SEGI_36992, SEGI_37029, SEGI_37053, SEGI_37064, SEGI_37072, SEGI_37082, SEGI_37179, SEGI_37185, SEGI_37321, SEGI_37324, SEGI_37328, SEGI_37336,
SEGI_37343, SEGI_37345, SEGI_37483, SEGI_37566, SEGI_37579, SEGI_37586, SEGI_37596, SEGI_37607, SEGI_37681, SEGI_37697, SEGI_37704, SEGI_37727, SEGI_37757, SEGI_37770, SEGI_37837, SEGI_37852, SEGI_37869, SEGI_37876, SEGI_37956, SEGI_37962, SEGI_38005, SEGI_38014, SEGI_38024, SEGI_38145, SEGI_38150,
SEGI_38204, SEGI_38246, SEGI_38272, SEGI_38296, SEGI_38301, SEGI_38317, SEGI_38343, SEGI_38360, SEGI_38383, SEGI_38413, SEGI_38429, SEGI_38449, SEGI_38480, SEGI_38482, SEGI_38495, SEGI_38511, SEGI_38516, SEGI_38568, SEGI_38584, SEGI_38615, SEGI_38616, SEGI_38667, SEGI_38676, SEGI_38695, SEGI_38833,
SEGI_38842, SEGI_38847, SEGI_38864, SEGI_38879, SEGI_38888, SEGI_38951, SEGI_38967, SEGI_38971, SEGI_39050, SEGI_39083, SEGI_39125, SEGI_39163, SEGI_39186, SEGI_39189, SEGI_39279, SEGI_39318, SEGI_39343, SEGI_39362, SEGI_39460, SEGI_39465, SEGI_39467, SEGI_39485, SEGI_39502, SEGI_39643, SEGI_39732,
SEGI_39752, SEGI_39759, SEGI_39822, SEGI_39851, SEGI_39912, SEGI_39929, SEGI_39934, SEGI_39944, SEGI_39945, SEGI_40039, SEGI_40056, SEGI_40112, SEGI_40216, SEGI_40218, SEGI_40299, SEGI_40303, SEGI_40331, SEGI_40386, SEGI_40418, SEGI_40438, SEGI_40483, SEGI_40486, SEGI_40559, SEGI_40578, SEGI_40624,
SEGI_40645, SEGI_40654, SEGI_40677, SEGI_40679, SEGI_40699, SEGI_40741, SEGI_40771, SEGI_40783, SEGI_40827, SEGI_40836, SEGI_40850, SEGI_40859, SEGI_40862, SEGI_40872, SEGI_40885, SEGI_40888, SEGI_40943, SEGI_41074, SEGI_41098, SEGI_41131, SEGI_41150, SEGI_41214, SEGI_41241, SEGI_41290, SEGI_41305,
SEGI_41328, SEGI_41347, SEGI_41394, SEGI_41425, SEGI_41451, SEGI_41474, SEGI_41491, SEGI_41499, SEGI_41620

EC_2 transferases (1416):
SEGI_00020 SEGI_00069 SEGI_00075 SEGI_00083 SEGI_00101 SEGI_00103 SEGI_00126 SEGI_00178 SEGI_00228 SEGI_00235 SEGI_00241 SEGI_00253 SEGI_00277 SEGI_00278 SEGI_00313 SEGI_00338 SEGI_00374 SEGI_00403 SEGI_00454 SEGI_00464 SEGI_00515 SEGI_00517 SEGI_00535 SEGI_00604 SEGI_00632
SEGI_00686 SEGI_00742 SEGI_00761 SEGI_00770 SEGI_00818 SEGI_00932 SEGI_00956 SEGI_00981 SEGI_00991 SEGI_01001 SEGI_01017 SEGI_01039 SEGI_01073 SEGI_01080 SEGI_01119 SEGI_01200 SEGI_01214 SEGI_01252 SEGI_01271 SEGI_01279 SEGI_01284 SEGI_01290 SEGI_01370 SEGI_01372 SEGI_01374
SEGI_01387 SEGI_01430 SEGI_01447 SEGI_01491 SEGI_01514 SEGI_01528 SEGI_01529 SEGI_01644 SEGI_01655 SEGI_01665 SEGI_01718 SEGI_01726 SEGI_01730 SEGI_01743 SEGI_01746 SEGI_01752 SEGI_01760 SEGI_01790 SEGI_01793 SEGI_01814 SEGI_01827 SEGI_01863 SEGI_01893 SEGI_01919 SEGI_01950
SEGI_01971 SEGI_02028 SEGI_02050 SEGI_02088 SEGI_02111 SEGI_02113 SEGI_02177 SEGI_02224 SEGI_02232 SEGI_02241 SEGI_02325 SEGI_02357 SEGI_02378 SEGI_02400 SEGI_02404 SEGI_02415 SEGI_02439 SEGI_02455 SEGI_02483 SEGI_02559 SEGI_02590 SEGI_02595 SEGI_02644 SEGI_02732 SEGI_02762
SEGI_02793 SEGI_02802 SEGI_02828 SEGI_02832 SEGI_02833 SEGI_02850 SEGI_02852 SEGI_02898 SEGI_02934 SEGI_02936 SEGI_02955 SEGI_02994 SEGI_03013 SEGI_03074 SEGI_03097 SEGI_03143 SEGI_03188 SEGI_03194 SEGI_03209 SEGI_03232 SEGI_03258 SEGI_03263 SEGI_03333 SEGI_03346 SEGI_03366
SEGI_03372 SEGI_03385 SEGI_03390 SEGI_03406 SEGI_03440 SEGI_03457 SEGI_03468 SEGI_03522 SEGI_03533 SEGI_03672 SEGI_03717 SEGI_03746 SEGI_03792 SEGI_03826 SEGI_03860 SEGI_03879 SEGI_03894 SEGI_03912 SEGI_03929 SEGI_03943 SEGI_03945 SEGI_03974 SEGI_04000 SEGI_04053 SEGI_04060
SEGI_04066 SEGI_04093 SEGI_04151 SEGI_04152 SEGI_04199 SEGI_04267 SEGI_04279 SEGI_04293 SEGI_04310 SEGI_04318 SEGI_04319 SEGI_04358 SEGI_04370 SEGI_04408 SEGI_04426 SEGI_04474 SEGI_04480 SEGI_04552 SEGI_04586 SEGI_04825 SEGI_04859 SEGI_04917 SEGI_04937 SEGI_04948 SEGI_05006
SEGI_05007 SEGI_05075 SEGI_05080 SEGI_05120 SEGI_05183 SEGI_05184 SEGI_05206 SEGI_05216 SEGI_05290 SEGI_05368 SEGI_05371 SEGI_05417 SEGI_05420 SEGI_05432 SEGI_05468 SEGI_05491 SEGI_05512 SEGI_05557 SEGI_05635 SEGI_05657 SEGI_05675 SEGI_05743 SEGI_05760 SEGI_05761 SEGI_05798
SEGI_05839 SEGI_05842 SEGI_05849 SEGI_05858 SEGI_05860 SEGI_05869 SEGI_05896 SEGI_05909 SEGI_05982 SEGI_05989 SEGI_06037 SEGI_06076 SEGI_06094 SEGI_06096 SEGI_06117 SEGI_06159 SEGI_06231 SEGI_06235 SEGI_06238 SEGI_06249 SEGI_06276 SEGI_06278 SEGI_06284 SEGI_06289 SEGI_06303
SEGI_06306 SEGI_06311 SEGI_06313 SEGI_06345 SEGI_06376 SEGI_06377 SEGI_06380 SEGI_06391 SEGI_06422 SEGI_06460 SEGI_06550 SEGI_06571 SEGI_06582 SEGI_06586 SEGI_06594 SEGI_06608 SEGI_06614 SEGI_06650 SEGI_06656 SEGI_06682 SEGI_06751 SEGI_06775 SEGI_06789 SEGI_06821 SEGI_06848
SEGI_06881 SEGI_06961 SEGI_06968 SEGI_07037 SEGI_07039 SEGI_07046 SEGI_07066 SEGI_07072 SEGI_07126 SEGI_07134 SEGI_07144 SEGI_07146 SEGI_07148 SEGI_07152 SEGI_07169 SEGI_07171 SEGI_07267 SEGI_07297 SEGI_07364 SEGI_07369 SEGI_07389 SEGI_07424 SEGI_07449 SEGI_07451 SEGI_07500
SEGI_07530 SEGI_07534 SEGI_07553 SEGI_07567 SEGI_07577 SEGI_07601 SEGI_07637 SEGI_07727 SEGI_07748 SEGI_07769 SEGI_07770 SEGI_07801 SEGI_07833 SEGI_07849 SEGI_07856 SEGI_07869 SEGI_07883 SEGI_07970 SEGI_07974 SEGI_07994 SEGI_08058 SEGI_08094 SEGI_08103 SEGI_08232 SEGI_08234

MapMan bin: Enzyme classification
Identifier: 50
Child terms with annotated genes: Enzyme classification > EC_1 oxidoreductases (1284); Enzyme classification > EC_2 transferases (1416); Enzyme classification > EC_3 hydrolases (343); Enzyme classification > EC_4 lyases (113); Enzyme classification > EC_5 isomerases (19); Enzyme classification > EC_6 ligases (19)
